One subsystem of AGORA2 Clostridium symbiosum ATCC 14940, a genome-scale metabolic model of Clostridium symbiosum ATCC 14940, version 2.01: 5 reactions and 17 genes.

1. 3, 4-Dihydroxyphenylethyleneglycol:NAD+ Oxidoreductase, EC 1.1.1.1
   3,4-Dihydroxymandelaldehyde + H+ + NADH <=> 3,4-Dihydroxyphenylethyleneglycol + NAD+  (cytosol)
   Genes: g.215864.CDS.2109 or g.215864.CDS.4503 or g.215864.CDS.3281 or g.215864.CDS.2760 or g.215864.CDS.2560 or g.215864.CDS.3217 or g.215864.CDS.2285
   Rhea 31150; KEGG R04880; MetaNetX MNXR94833

2. 2,4-dihydroxyhept-2-ene-1,7-dioic acid aldolase, EC 4.1.2.52
   2,4-Dihydroxyhept-2-enedioate => Pyruvate + Succinic semialdehyde  (cytosol)
   Genes: g.215864.CDS.852
   MetaNetX MNXR59271

3. prephenate dehydrogenase, EC 1.3.1.12
   NAD+ + Prephenate => 3-(4-hydroxyphenyl)pyruvate + CO2 + NADH  (cytosol)
   Genes: g.215864.CDS.2591
   MetaNetX MNXR4402

4. Tyrosine Transaminase, EC 2.6.1.1, 2.6.1.5, 2.6.1.57, 2.6.1.9
   2-Oxoglutarate + L-tyrosine <=> 3-(4-hydroxyphenyl)pyruvate + L-glutamate  (cytosol)
   Genes: (g.215864.CDS.3917 or g.215864.CDS.3807 or g.215864.CDS.2995 or g.215864.CDS.1911 or g.215864.CDS.1225 or g.215864.CDS.2856 or g.215864.CDS.3896) or g.215864.CDS.3807 or (g.215864.CDS.930 and unknown gene)
   KEGG R00734; MetaNetX MNXR105000

5. PrephenateNADP+ oxidoreductase(decarboxylating), EC 1.3.1.13
   NADP+ + Prephenate => 3-(4-hydroxyphenyl)pyruvate + CO2 + NADPH  (cytosol)
   Genes: g.215864.CDS.2591
   MetaNetX MNXR4403

Genes: g.215864.CDS.2109, g.215864.CDS.4503, g.215864.CDS.3281, g.215864.CDS.2760, g.215864.CDS.2560, g.215864.CDS.3217, g.215864.CDS.2285, g.215864.CDS.852, g.215864.CDS.2591, g.215864.CDS.3917, g.215864.CDS.3807, g.215864.CDS.2995, g.215864.CDS.1911, g.215864.CDS.1225, g.215864.CDS.2856, g.215864.CDS.3896, g.215864.CDS.930

Subsystem: Tyrosine metabolism